Bacterial secretion system - Saccharothrix hoggarensis
KEGG pathway shog03070
Organism: Saccharothrix hoggarensis (Prokaryotes > Bacteria > Actinomycetota > Saccharothrix)
The steps and any description are KEGG's general ones. This genome's genes are matched to them by orthology.
Only part of this genome's gene assignments is listed here.
Class: Environmental Information Processing > Membrane transport

Gram-negative bacteria secrete a wide range of proteins whose functions include biogenesis of organelles, such as pilli and flagella, nutrient acquisition, virulence, and efflux of drugs and other toxins. Six distinct secretion systems have been shown to mediate protein export through the inner and outer membranes of Gram-negative bacteria. These pathways are highly conserved throughout the Gram-negative bacterial species. In Gram-positive bacteria, secreted proteins are commonly translocated across the single membrane by the Sec pathway or the two-arginine (Tat) pathway.

## Genes
* secG (ACRAKH_23865): preprotein translocase subunit SecG [K03075]
